Organism: Amorphotheca resinae ATCC 22711. Proteins placed by automatic annotation (unreviewed entries).

Sub-pathway: protoheme from protoporphyrin-IX
Step 1 of 1: protoporphyrin ferrochelatase (EC 4.98.1.1). Genes: M430DRAFT_106863 (A0A2T3AUC4)
  heme b + 2 H(+) = protoporphyrin IX + Fe(2+) [RHEA:22584]

Pathway: protoheme biosynthesis (porphyrin-containing compound metabolism) in Amorphotheca resinae ATCC 22711.
